Pathway: Ether lipid metabolism - Centruroides sculpturatus (bark scorpion)
KEGG pathway cscu00565
Organism: Centruroides sculpturatus (bark scorpion) (Eukaryotes > Animals > other Arthropods > Chelicerates)
Projected from a reference pathway through KEGG orthologs, so not all of it need apply to this organism.
Class: Metabolism > Lipid metabolism

Reactions
* 1-(1-Alkenyl)-sn-glycero-3-phosphocholine => sn-Glycero-3-phosphocholine. 1-(1-Alkenyl)-sn-glycero-3-phosphocholine + H2O <=> Aldehyde + sn-Glycero-3-phosphocholine (R02745, EC 3.3.2.2). Catalysed by alkenylglycerophosphocholine hydrolase: 111619288, 111627606, 111627620.
* sn-Glycero-3-phosphoethanolamine => 1-(1-Alkenyl)-sn-glycero-3-phosphoethanolamine. 1-(1-Alkenyl)-sn-glycero-3-phosphoethanolamine + H2O <=> Aldehyde + sn-Glycero-3-phosphoethanolamine (R03415, EC 3.3.2.2). Catalysed by alkenylglycerophosphocholine hydrolase: 111619288, 111627606, 111627620.
* O-1-Alk-1-enyl-2-acyl-sn-glycero-3-phosphoethanolamine => 1-(1-Alkenyl)-sn-glycero-3-phosphoethanolamine. O-1-Alk-1-enyl-2-acyl-sn-glycero-3-phosphoethanolamine + H2O <=> 1-(1-Alkenyl)-sn-glycero-3-phosphoethanolamine + Carboxylate (R07379, EC 3.1.1.4). Catalysed by secretory phospholipase A2: 111613218, 111614225, 111614227, 111618372, 111628393, GXIVsPLA2 (111629854), 111631570, 111632195, 111633937, 111633954, 111635953, 111635954, 111635965, 111637746, 111640561; cytosolic phospholipase A2: 111618634.
* 1-(1-Alkenyl)-sn-glycero-3-phosphoethanolamine => 1-(1-Alkenyl)-sn-glycerol. 1-(1-Alkenyl)-sn-glycero-3-phosphoethanolamine + H2O <=> 1-(1-Alkenyl)-sn-glycerol + Ethanolamine phosphate (R07380, EC 3.1.4.-). Catalysed by ectonucleotide pyrophosphatase/phosphodiesterase family member 6: 111619924, 111627505, 111627880, 111627887, 111629371, 111629373, 111632940, 111632941, 111638671.
* 1-(1-Alkenyl)-sn-glycero-3-phosphoethanolamine => 1-(1-Alkenyl)-sn-glycero-3-phosphate. 1-(1-Alkenyl)-sn-glycero-3-phosphoethanolamine + H2O <=> 1-(1-Alkenyl)-sn-glycero-3-phosphate + Ethanolamine (R07388, EC 3.1.4.39). Catalysed by lysophospholipase D: 111626273, GDPD1-like.
* O-1-Alk-1-enyl-2-acyl-sn-glycero-3-phosphoethanolamine <=> 1-Alkenyl-2-acylglycerol. O-1-Alk-1-enyl-2-acyl-sn-glycero-3-phosphoethanolamine + CMP <=> 1-Alkenyl-2-acylglycerol + CDP-ethanolamine (R07384, EC 2.7.8.1). Catalysed by ethanolaminephosphotransferase: 111616755; choline/ethanolamine phosphotransferase: 111629693.
* O-1-Alk-1-enyl-2-acyl-sn-glycero-3-phosphoethanolamine => 2-Acyl-1-(1-alkenyl)-sn-glycero-3-phosphate. O-1-Alk-1-enyl-2-acyl-sn-glycero-3-phosphoethanolamine + H2O <=> 2-Acyl-1-(1-alkenyl)-sn-glycero-3-phosphate + Ethanolamine (R07385, EC 3.1.4.4). Catalysed by phospholipase D1/2: 111631808, Pld (111636607); phospholipase D3/4: 111619623, 111637411.
* 1-Alkyl-2-acetyl-sn-glycerol => 2-Acetyl-1-alkyl-sn-glycero-3-phosphocholine. CDP-choline + 1-Alkyl-2-acetyl-sn-glycerol <=> CMP + 2-Acetyl-1-alkyl-sn-glycero-3-phosphocholine (R04321, EC 2.7.8.2). Catalysed by choline/ethanolamine phosphotransferase: 111629693.
* 2-Acetyl-1-alkyl-sn-glycero-3-phosphocholine => 1-Organyl-2-lyso-sn-glycero-3-phosphocholine. 2-Acetyl-1-alkyl-sn-glycero-3-phosphocholine + H2O <=> 1-Organyl-2-lyso-sn-glycero-3-phosphocholine + Acetate (R04452, EC 3.1.1.47). Catalysed by platelet-activating factor acetylhydrolase: 111639810; platelet-activating factor acetylhydrolase IB subunit alpha: 111613309, 111635738; platelet-activating factor acetylhydrolase IB subunit beta/gamma: Paf-AHalpha (111621113).
* 1-Organyl-2-lyso-sn-glycero-3-phosphocholine => 2-Acetyl-1-alkyl-sn-glycero-3-phosphocholine. Acetyl-CoA + 1-Organyl-2-lyso-sn-glycero-3-phosphocholine <=> CoA + 2-Acetyl-1-alkyl-sn-glycero-3-phosphocholine (R03437, EC 2.3.1.67). Catalysed by lysophosphatidylcholine acyltransferase / lyso-PAF acetyltransferase: 111625236, LPCAT (111628804).
* 1-Organyl-2-lyso-sn-glycero-3-phosphocholine => 1-Radyl-2-acyl-sn-glycero-3-phosphocholine. Acyl-CoA + 1-Organyl-2-lyso-sn-glycero-3-phosphocholine <=> CoA + 1-Radyl-2-acyl-sn-glycero-3-phosphocholine (R03438, EC 2.3.1.23). Catalysed by lysophosphatidylcholine acyltransferase / lyso-PAF acetyltransferase: 111625236, LPCAT.
* 1-Radyl-2-acyl-sn-glycero-3-phosphocholine => 1-Organyl-2-lyso-sn-glycero-3-phosphocholine. 1-Radyl-2-acyl-sn-glycero-3-phosphocholine + H2O <=> 1-Organyl-2-lyso-sn-glycero-3-phosphocholine + Carboxylate (R07387, EC 3.1.1.4). Catalysed by secretory phospholipase A2: 111613218, 111614225, 111614227, 111618372, 111628393, GXIVsPLA2, 111631570, 111632195, 111633937, 111633954, 111635953, 111635954, 111635965, 111637746, 111640561; cytosolic phospholipase A2: 111618634.
* 2-Acyl-1-alkyl-sn-glycero-3-phosphate => 1-Alkyl-2-acylglycerol. 2-Acyl-1-alkyl-sn-glycero-3-phosphate + H2O <=> 1-Alkyl-2-acylglycerol + Orthophosphate (R04162, EC 3.1.3.4). Catalysed by phospholipid phosphatase: 111615420, 111622500, 111629799, 111630393, 111630408, 111630409.
* 1-Alkyl-2-acylglycerol => 1-Alkyl-2-acylglycerophosphoethanolamine. CDP-ethanolamine + 1-Alkyl-2-acylglycerol <=> CMP + 1-Alkyl-2-acylglycerophosphoethanolamine (R06364, EC 2.7.8.1). Catalysed by ethanolaminephosphotransferase: 111616755; choline/ethanolamine phosphotransferase: 111629693.
* 1-Alkyl-2-acylglycerophosphoethanolamine => O-1-Alk-1-enyl-2-acyl-sn-glycero-3-phosphoethanolamine. 1-Alkyl-2-acylglycerophosphoethanolamine + 2 Ferrocytochrome b5 + Oxygen + 2 H+ <=> O-1-Alk-1-enyl-2-acyl-sn-glycero-3-phosphoethanolamine + 2 Ferricytochrome b5 + 2 H2O (R04571, EC 1.14.19.77). Catalysed by plasmanylethanolamine desaturase: Kua (111615989), 111616728.
* 1-Alkyl-2-acylglycerol => 1-Radyl-2-acyl-sn-glycero-3-phosphocholine. 1-Alkyl-2-acylglycerol + CDP-choline <=> 1-Radyl-2-acyl-sn-glycero-3-phosphocholine + CMP (R07389, EC 2.7.8.2). Catalysed by choline/ethanolamine phosphotransferase: 111629693.
* Galactosyl-1-alkyl-2-acylglycerol => Seminolipid. 3'-Phosphoadenylyl sulfate + Galactosyl-1-alkyl-2-acylglycerol <=> Adenosine 3',5'-bisphosphate + Seminolipid (R10805, EC 2.8.2.11). Catalysed by galactosylceramide sulfotransferase: 111642594.
* Acylglycerone phosphate => O-Alkylglycerone phosphate. Acylglycerone phosphate + Long-chain alcohol <=> O-Alkylglycerone phosphate + Long-chain acid anion (R04311, EC 2.5.1.26). Catalysed by alkyldihydroxyacetonephosphate synthase: 111620691, Agps (111623192).

Other genes on the map
* [EC:3.1.4.39]
